Organism: Reticulibacter mediterranei. Proteins placed by automatic annotation (unreviewed entries).

Sub-pathway: 1,4-dihydroxy-2-naphthoate from chorismate
Step 2 of 7: 2-succinyl-5-enolpyruvyl-6-hydroxy-3-cyclohexene-1-carboxylic-acid synthase (EC 2.2.1.9). Genes: menD (KSF_052400, A0A8J3N5I5)
  isochorismate + 2-oxoglutarate + H(+) = 5-enolpyruvoyl-6-hydroxy-2-succinyl-cyclohex-3-ene-1-carboxylate + CO2 [RHEA:25593]
Step 3 of 7: 2-succinyl-6-hydroxy-2,4-cyclohexadiene-1-carboxylate synthase (EC 4.2.99.20). Genes: menH (KSF_052380, A0A8J3IQU1)
  5-enolpyruvoyl-6-hydroxy-2-succinyl-cyclohex-3-ene-1-carboxylate = (1R,6R)-6-hydroxy-2-succinyl-cyclohexa-2,4-diene-1-carboxylate + pyruvate [RHEA:25597]
Step 4 of 7: o-succinylbenzoate synthase (EC 4.2.1.113). Genes: menC (KSF_052340, A0A8J3III6)
  (1R,6R)-6-hydroxy-2-succinyl-cyclohexa-2,4-diene-1-carboxylate = 2-succinylbenzoate + H2O [RHEA:10196]
Step 5 of 7: o-succinylbenzoate--CoA ligase (EC 6.2.1.26). Genes: menE (KSF_052330, A0A8J3N4C4)
  2-succinylbenzoate + ATP + CoA = 2-succinylbenzoyl-CoA + AMP + diphosphate [RHEA:17009]
Step 6 of 7: 1,4-dihydroxy-2-naphthoyl-CoA synthase (EC 4.1.3.36). Genes: menB (KSF_052350, A0A8J3IQP1)
  2-succinylbenzoyl-CoA + H(+) = 1,4-dihydroxy-2-naphthoyl-CoA + H2O [RHEA:26562]

Pathway: 1,4-dihydroxy-2-naphthoate biosynthesis (quinol/quinone metabolism) in Reticulibacter mediterranei.
